N(7)-methylguanine-tRNA biosynthesis in Blastomyces gilchristii SLH14081

Class: tRNA modification. Proteins placed by automatic annotation (unreviewed entries).

Member: tRNA (guanine(46)-N(7))-methyltransferase (EC 2.1.1.33). Genes: TRM8 (BDBG_02348, A0A179UGD4)
  guanosine(46) in tRNA + S-adenosyl-L-methionine = N(7)-methylguanosine(46) in tRNA + S-adenosyl-L-homocysteine [RHEA:42708]
Other members. Genes: BDBG_09014 (A0A179V0P8)
